Organism: Capsaspora owczarzaki ATCC 30864. Proteins placed by automatic annotation (unreviewed entries).

Sub-pathway: L-homocysteine from S-adenosyl-L-homocysteine
Step 1 of 1: adenosylhomocysteinase (EC 3.13.2.1). Genes: CAOG_007301 (A0A0D2WXF7)
  S-adenosyl-L-homocysteine + H2O = L-homocysteine + adenosine [RHEA:21708]

Pathway: L-homocysteine biosynthesis (amino-acid biosynthesis) in Capsaspora owczarzaki ATCC 30864.
